6-hydroxymethyl-dihydropterin diphosphate biosynthesis I in Chordaria linearis
Subsystem of 16bestgem Chordaria linearis, a genome-scale metabolic model of Chordaria linearis. It holds 4 reactions and 3 genes.

- GTP + H2O => H+ + formate + 7,8-dihydroneopterin 3'-triphosphate in the cytosol. GTP 7,8-8,9-dihydrolase, encoded by C_linearis_contig3_7939_1.
- 7,8-dihydroneopterin 3'-triphosphate + H2O => diphosphate + H+ + 7,8-dihydroneopterin 3'-phosphate in the cytosol. dihydroneopterin triphosphate pyrophosphohydrolase, encoded by C_linearis_contig103_834_1.
- D-erythro-7,8-dihydroneopterin => glycolaldehyde + 6-(hydroxymethyl)-7,8-dihydropterin in the cytosol. 2-Amino-4-hydroxy-6-(D-erythro-1,2,3-trihydroxypropyl)-7,8-, encoded by C_linearis_contig15_3335_1.
- 6-(hydroxymethyl)-7,8-dihydropterin + ATP => H+ + (7,8-dihydropterin-6-yl)methyl diphosphate + AMP in the cytosol. ATP:2-amino-4-hydroxy-6-hydroxymethyl-7,8-dihydropteridine, encoded by C_linearis_contig15_3335_1.